Vesicle trafficking > post-Golgi trafficking > clathrin coated vesicle (CCV) machinery > AP-1 trans-Golgi network cargo adaptor complex > large subunit gamma (AP1G)
Utricularia gibba, MapMan bin assignment (PLAZA 5.0)

Identifier: 22.3.1.2.1
Parent bin: Vesicle trafficking > post-Golgi trafficking > clathrin coated vesicle (CCV) machinery > AP-1 trans-Golgi network cargo adaptor complex

Genes assigned to this bin (1):
- unitig_22.g6932
